Urea degradation in Paenibacillus sacheonensis

Class: Nitrogen metabolism. Proteins placed by automatic annotation (unreviewed entries).

Sub-pathway: CO(2) and NH(3) from urea (urease route)
Step 1 of 1: urease (EC 3.5.1.5). Genes: ureB (GT003_11390, A0A7X4YNF6), ureA (GT003_11395, A0A7X4YNI2), ureC (GT003_11385, A0A7X4YNJ1)
  urea + 2 H2O + H(+) = hydrogencarbonate + 2 NH4(+) [RHEA:20557]
